L-phenylalanine biosynthesis in Roseovarius litorisediminis

Class: Amino-acid biosynthesis. Proteins placed by automatic annotation (unreviewed entries).

Sub-pathway: phenylpyruvate from prephenate
Step 1 of 1: prephenate dehydratase (EC 4.2.1.51). Genes: pheA (PEL8287_03288, A0A1Y5TBU2)
  prephenate + H(+) = 3-phenylpyruvate + CO2 + H2O [RHEA:21648]
